LOC104106548 targets (part 1 of 2)
Nicotiana tomentosiformis, PlantRegMap

Genes with the motif in their promoter (2641):
LOC104084495, LOC104084511, LOC104084521, LOC104084523, LOC104084542, LOC104084594, LOC104084599, LOC104084626, LOC104084643, LOC104084659, LOC104084665, LOC104084690, LOC104084698, LOC104084704, LOC104084707, LOC104084726, LOC104084765, LOC104084791, LOC104084801, LOC104084802, LOC104084811, LOC104084818, LOC104084820, LOC104084832, LOC104084848,
LOC104084849, LOC104084863, LOC104084865, LOC104084868, LOC104084924, LOC104084929, LOC104084961, LOC104084962, LOC104084984, LOC104084994, LOC104085013, LOC104085043, LOC104085045, LOC104085060, LOC104085071, LOC104085080, LOC104085085, LOC104085087, LOC104085129, LOC104085142, LOC104085173, LOC104085179, LOC104085186, LOC104085200, LOC104085201,
LOC104085207, LOC104085246, LOC104085301, LOC104085315, LOC104085320, LOC104085323, LOC104085366, LOC104085384, LOC104085391, LOC104085410, LOC104085440, LOC104085442, LOC104085461, LOC104085470, LOC104085481, LOC104085503, LOC104085518, LOC104085549, LOC104085568, LOC104085581, LOC104085612, LOC104085614, LOC104085621, LOC104085648, LOC104085652,
LOC104085685, LOC104085691, LOC104085701, LOC104085703, LOC104085742, LOC104085743, LOC104085748, LOC104085755, LOC104085778, LOC104085797, LOC104085800, LOC104085802, LOC104085813, LOC104085833, LOC104085835, LOC104085850, LOC104085871, LOC104085881, LOC104085886, LOC104085901, LOC104085928, LOC104085953, LOC104085954, LOC104085966, LOC104085967,
LOC104085968, LOC104085981, LOC104085990, LOC104085998, LOC104086010, LOC104086033, LOC104086039, LOC104086043, LOC104086053, LOC104086058, LOC104086077, LOC104086141, LOC104086146, LOC104086150, LOC104086157, LOC104086163, LOC104086172, LOC104086186, LOC104086226, LOC104086227, LOC104086241, LOC104086254, LOC104086274, LOC104086277, LOC104086288,
LOC104086293, LOC104086313, LOC104086339, LOC104086348, LOC104086349, LOC104086373, LOC104086387, LOC104086392, LOC104086456, LOC104086462, LOC104086465, LOC104086469, LOC104086472, LOC104086482, LOC104086505, LOC104086509, LOC104086521, LOC104086531, LOC104086532, LOC104086540, LOC104086552, LOC104086589, LOC104086625, LOC104086627, LOC104086630,
LOC104086640, LOC104086657, LOC104086679, LOC104086688, LOC104086700, LOC104086748, LOC104086784, LOC104086805, LOC104086816, LOC104086841, LOC104086848, LOC104086874, LOC104086882, LOC104086883, LOC104086885, LOC104086895, LOC104086930, LOC104086937, LOC104086947, LOC104086976, LOC104086983, LOC104086993, LOC104087018, LOC104087025, LOC104087037,
LOC104087043, LOC104087045, LOC104087065, LOC104087090, LOC104087108, LOC104087116, LOC104087124, LOC104087141, LOC104087164, LOC104087173, LOC104087177, LOC104087192, LOC104087221, LOC104087256, LOC104087258, LOC104087275, LOC104087278, LOC104087283, LOC104087284, LOC104087328, LOC104087334, LOC104087336, LOC104087343, LOC104087361, LOC104087369,
LOC104087372, LOC104087391, LOC104087393, LOC104087402, LOC104087461, LOC104087464, LOC104087473, LOC104087480, LOC104087482, LOC104087488, LOC104087493, LOC104087522, LOC104087526, LOC104087530, LOC104087543, LOC104087576, LOC104087589, LOC104087593, LOC104087611, LOC104087664, LOC104087681, LOC104087696, LOC104087715, LOC104087716, LOC104087719,
LOC104087730, LOC104087742, LOC104087744, LOC104087766, LOC104087778, LOC104087814, LOC104087824, LOC104087825, LOC104087836, LOC104087843, LOC104087870, LOC104087872, LOC104087884, LOC104087902, LOC104087920, LOC104087924, LOC104087927, LOC104087934, LOC104087950, LOC104087952, LOC104087954, LOC104087973, LOC104087989, LOC104087992, LOC104087996,
LOC104088111, LOC104088126, LOC104088133, LOC104088134, LOC104088147, LOC104088152, LOC104088180, LOC104088182, LOC104088188, LOC104088206, LOC104088215, LOC104088220, LOC104088224, LOC104088229, LOC104088260, LOC104088262, LOC104088270, LOC104088283, LOC104088303, LOC104088315, LOC104088322, LOC104088325, LOC104088353, LOC104088364, LOC104088374,
LOC104088391, LOC104088395, LOC104088410, LOC104088416, LOC104088417, LOC104088460, LOC104088470, LOC104088505, LOC104088518, LOC104088535, LOC104088539, LOC104088545, LOC104088550, LOC104088552, LOC104088573, LOC104088574, LOC104088599, LOC104088632, LOC104088633, LOC104088710, LOC104088715, LOC104088716, LOC104088736, LOC104088749, LOC104088759,
LOC104088774, LOC104088786, LOC104088787, LOC104088788, LOC104088789, LOC104088814, LOC104088823, LOC104088833, LOC104088839, LOC104088842, LOC104088860, LOC104088861, LOC104088875, LOC104088944, LOC104088948, LOC104088953, LOC104088963, LOC104089030, LOC104089032, LOC104089036, LOC104089040, LOC104089047, LOC104089063, LOC104089073, LOC104089076,
LOC104089093, LOC104089094, LOC104089109, LOC104089117, LOC104089124, LOC104089141, LOC104089164, LOC104089185, LOC104089207, LOC104089208, LOC104089232, LOC104089233, LOC104089237, LOC104089262, LOC104089273, LOC104089291, LOC104089325, LOC104089327, LOC104089335, LOC104089347, LOC104089349, LOC104089381, LOC104089435, LOC104089437, LOC104089463,
LOC104089476, LOC104089512, LOC104089557, LOC104089571, LOC104089577, LOC104089580, LOC104089607, LOC104089610, LOC104089629, LOC104089631, LOC104089648, LOC104089654, LOC104089681, LOC104089695, LOC104089708, LOC104089713, LOC104089715, LOC104089716, LOC104089732, LOC104089744, LOC104089746, LOC104089788, LOC104089791, LOC104089806, LOC104089813,
LOC104089824, LOC104089838, LOC104089866, LOC104089868, LOC104089897, LOC104089921, LOC104089936, LOC104089939, LOC104089940, LOC104089944, LOC104089977, LOC104089983, LOC104089993, LOC104090005, LOC104090011, LOC104090013, LOC104090020, LOC104090023, LOC104090024, LOC104090043, LOC104090046, LOC104090047, LOC104090060, LOC104090078, LOC104090089,
LOC104090112, LOC104090115, LOC104090145, LOC104090159, LOC104090166, LOC104090185, LOC104090205, LOC104090268, LOC104090292, LOC104090296, LOC104090308, LOC104090314, LOC104090320, LOC104090327, LOC104090336, LOC104090381, LOC104090387, LOC104090414, LOC104090420, LOC104090426, LOC104090442, LOC104090452, LOC104090476, LOC104090525, LOC104090527,
LOC104090530, LOC104090555, LOC104090590, LOC104090609, LOC104090678, LOC104090691, LOC104090702, LOC104090715, LOC104090718, LOC104090727, LOC104090756, LOC104090759, LOC104090761, LOC104090782, LOC104090797, LOC104090823, LOC104090827, LOC104090843, LOC104090862, LOC104090863, LOC104090866, LOC104090880, LOC104090881, LOC104090904, LOC104090914,
LOC104090923, LOC104090926, LOC104090964, LOC104090978, LOC104090983, LOC104090989, LOC104090993, LOC104090997, LOC104091004, LOC104091010, LOC104091011, LOC104091089, LOC104091090, LOC104091091, LOC104091102, LOC104091114, LOC104091143, LOC104091146, LOC104091147, LOC104091154, LOC104091164, LOC104091176, LOC104091189, LOC104091195, LOC104091201,
LOC104091206, LOC104091228, LOC104091231, LOC104091240, LOC104091245, LOC104091253, LOC104091269, LOC104091308, LOC104091316, LOC104091335, LOC104091356, LOC104091362, LOC104091369, LOC104091380, LOC104091384, LOC104091393, LOC104091440, LOC104091475, LOC104091491, LOC104091493, LOC104091506, LOC104091523, LOC104091552, LOC104091580, LOC104091592,
LOC104091599, LOC104091610, LOC104091620, LOC104091651, LOC104091653, LOC104091675, LOC104091676, LOC104091679, LOC104091696, LOC104091732, LOC104091748, LOC104091767, LOC104091768, LOC104091776, LOC104091800, LOC104091811, LOC104091814, LOC104091821, LOC104091826, LOC104091838, LOC104091849, LOC104091872, LOC104091875, LOC104091877, LOC104091879,
LOC104091912, LOC104091914, LOC104091927, LOC104091937, LOC104091987, LOC104092021, LOC104092036, LOC104092075, LOC104092116, LOC104092137, LOC104092142, LOC104092155, LOC104092190, LOC104092195, LOC104092196, LOC104092211, LOC104092236, LOC104092279, LOC104092281, LOC104092292, LOC104092293, LOC104092294, LOC104092304, LOC104092320, LOC104092335,
LOC104092346, LOC104092356, LOC104092358, LOC104092360, LOC104092395, LOC104092401, LOC104092417, LOC104092462, LOC104092504, LOC104092514, LOC104092522, LOC104092526, LOC104092534, LOC104092538, LOC104092539, LOC104092545, LOC104092551, LOC104092560, LOC104092573, LOC104092580, LOC104092590, LOC104092613, LOC104092617, LOC104092618, LOC104092696,
LOC104092699, LOC104092713, LOC104092715, LOC104092725, LOC104092734, LOC104092809, LOC104092815, LOC104092824, LOC104092852, LOC104092874, LOC104092924, LOC104092945, LOC104092946, LOC104092947, LOC104092953, LOC104092960, LOC104092974, LOC104093006, LOC104093020, LOC104093022, LOC104093023, LOC104093028, LOC104093033, LOC104093056, LOC104093102,
LOC104093107, LOC104093108, LOC104093126, LOC104093131, LOC104093142, LOC104093144, LOC104093149, LOC104093172, LOC104093188, LOC104093207, LOC104093214, LOC104093219, LOC104093227, LOC104093240, LOC104093243, LOC104093278, LOC104093297, LOC104093298, LOC104093309, LOC104093310, LOC104093316, LOC104093319, LOC104093385, LOC104093387, LOC104093397,
LOC104093400, LOC104093418, LOC104093427, LOC104093435, LOC104093461, LOC104093505, LOC104093543, LOC104093544, LOC104093561, LOC104093625, LOC104093670, LOC104093734, LOC104093744, LOC104093756, LOC104093757, LOC104093768, LOC104093791, LOC104093801, LOC104093811, LOC104093819, LOC104093834, LOC104093859, LOC104093864, LOC104093865, LOC104093881,
LOC104093889, LOC104093905, LOC104093910, LOC104093932, LOC104093943, LOC104093968, LOC104093972, LOC104093990, LOC104094006, LOC104094008, LOC104094014, LOC104094040, LOC104094045, LOC104094047, LOC104094054, LOC104094061, LOC104094075, LOC104094090, LOC104094097, LOC104094117, LOC104094124, LOC104094128, LOC104094130, LOC104094163, LOC104094164,
LOC104094181, LOC104094209, LOC104094223, LOC104094234, LOC104094241, LOC104094267, LOC104094273, LOC104094289, LOC104094308, LOC104094309, LOC104094320, LOC104094332, LOC104094333, LOC104094340, LOC104094364, LOC104094367, LOC104094382, LOC104094388, LOC104094395, LOC104094407, LOC104094413, LOC104094426, LOC104094435, LOC104094453, LOC104094473,
LOC104094476, LOC104094507, LOC104094588, LOC104094596, LOC104094630, LOC104094660, LOC104094674, LOC104094688, LOC104094691, LOC104094703, LOC104094730, LOC104094743, LOC104094746, LOC104094752, LOC104094772, LOC104094778, LOC104094830, LOC104094833, LOC104094834, LOC104094841, LOC104094857, LOC104094859, LOC104094866, LOC104094883, LOC104094920,
LOC104094942, LOC104094954, LOC104094978, LOC104094991, LOC104095003, LOC104095021, LOC104095053, LOC104095092, LOC104095097, LOC104095130, LOC104095159, LOC104095168, LOC104095170, LOC104095203, LOC104095204, LOC104095212, LOC104095213, LOC104095227, LOC104095256, LOC104095312, LOC104095360, LOC104095371, LOC104095375, LOC104095384, LOC104095401,
LOC104095414, LOC104095421, LOC104095432, LOC104095433, LOC104095444, LOC104095458, LOC104095471, LOC104095473, LOC104095476, LOC104095482, LOC104095503, LOC104095507, LOC104095509, LOC104095518, LOC104095547, LOC104095556, LOC104095564, LOC104095585, LOC104095665, LOC104095670, LOC104095679, LOC104095683, LOC104095684, LOC104095693, LOC104095700,
LOC104095713, LOC104095728, LOC104095733, LOC104095741, LOC104095744, LOC104095748, LOC104095766, LOC104095771, LOC104095783, LOC104095786, LOC104095789, LOC104095806, LOC104095814, LOC104095834, LOC104095840, LOC104095847, LOC104095848, LOC104095891, LOC104095899, LOC104095911, LOC104095929, LOC104095932, LOC104095940, LOC104095954, LOC104095981,
LOC104095984, LOC104095991, LOC104096018, LOC104096033, LOC104096051, LOC104096070, LOC104096071, LOC104096087, LOC104096088, LOC104096116, LOC104096125, LOC104096130, LOC104096148, LOC104096163, LOC104096165, LOC104096189, LOC104096195, LOC104096201, LOC104096207, LOC104096221, LOC104096238, LOC104096245, LOC104096253, LOC104096280, LOC104096288,
LOC104096303, LOC104096350, LOC104096393, LOC104096397, LOC104096426, LOC104096441, LOC104096447, LOC104096460, LOC104096481, LOC104096483, LOC104096492, LOC104096525, LOC104096531, LOC104096538, LOC104096545, LOC104096549, LOC104096577, LOC104096582, LOC104096589, LOC104096612, LOC104096616, LOC104096622, LOC104096635, LOC104096643, LOC104096648,
LOC104096675, LOC104096685, LOC104096713, LOC104096729, LOC104096738, LOC104096744, LOC104096773, LOC104096781, LOC104096790, LOC104096805, LOC104096830, LOC104096849, LOC104096895, LOC104096907, LOC104096926, LOC104096932, LOC104096933, LOC104096934, LOC104097010, LOC104097026, LOC104097034, LOC104097044, LOC104097053, LOC104097102, LOC104097104,
LOC104097105, LOC104097113, LOC104097117, LOC104097118, LOC104097119, LOC104097122, LOC104097136, LOC104097142, LOC104097196, LOC104097203, LOC104097209, LOC104097212, LOC104097260, LOC104097263, LOC104097265, LOC104097272, LOC104097289, LOC104097298, LOC104097310, LOC104097321, LOC104097327, LOC104097342, LOC104097361, LOC104097365, LOC104097372,
LOC104097373, LOC104097381, LOC104097401, LOC104097449, LOC104097454, LOC104097468, LOC104097532, LOC104097534, LOC104097557, LOC104097595, LOC104097619, LOC104097620, LOC104097623, LOC104097638, LOC104097647, LOC104097648, LOC104097649, LOC104097696, LOC104097697, LOC104097715, LOC104097733, LOC104097741, LOC104097743, LOC104097744, LOC104097765,
LOC104097767, LOC104097787, LOC104097803, LOC104097808, LOC104097812, LOC104097815, LOC104097826, LOC104097830, LOC104097836, LOC104097837, LOC104097861, LOC104097869, LOC104097871, LOC104097878, LOC104097908, LOC104097922, LOC104097931, LOC104097961, LOC104097963, LOC104097974, LOC104098004, LOC104098006, LOC104098063, LOC104098074, LOC104098084,
LOC104098092, LOC104098093, LOC104098113, LOC104098141, LOC104098166, LOC104098168, LOC104098170, LOC104098171, LOC104098191, LOC104098219, LOC104098250, LOC104098282, LOC104098293, LOC104098322, LOC104098339, LOC104098368, LOC104098428, LOC104098431, LOC104098435, LOC104098436, LOC104098438, LOC104098444, LOC104098449, LOC104098457, LOC104098460,
LOC104098501, LOC104098543, LOC104098555, LOC104098558, LOC104098583, LOC104098610, LOC104098625, LOC104098629, LOC104098637, LOC104098644, LOC104098645, LOC104098647, LOC104098651, LOC104098665, LOC104098687, LOC104098689, LOC104098707, LOC104098730, LOC104098738, LOC104098749, LOC104098756, LOC104098757, LOC104098759, LOC104098765, LOC104098778,
LOC104098788, LOC104098838, LOC104098852, LOC104098855, LOC104098859, LOC104098874, LOC104098908, LOC104098911, LOC104098917, LOC104098966, LOC104098983, LOC104098993, LOC104099015, LOC104099019, LOC104099047, LOC104099059, LOC104099062, LOC104099094, LOC104099108, LOC104099119, LOC104099123, LOC104099128, LOC104099138, LOC104099156, LOC104099157,
LOC104099163, LOC104099179, LOC104099192, LOC104099198, LOC104099226, LOC104099230, LOC104099234, LOC104099245, LOC104099250, LOC104099291, LOC104099292, LOC104099342, LOC104099346, LOC104099374, LOC104099390, LOC104099392, LOC104099408, LOC104099433, LOC104099442, LOC104099444, LOC104099472, LOC104099475, LOC104099513, LOC104099525, LOC104099530,
LOC104099541, LOC104099564, LOC104099567, LOC104099593, LOC104099611, LOC104099647, LOC104099662, LOC104099706, LOC104099718, LOC104099724, LOC104099727, LOC104099736, LOC104099750, LOC104099751, LOC104099760, LOC104099796, LOC104099803, LOC104099818, LOC104099833, LOC104099856, LOC104099892, LOC104099894, LOC104099906, LOC104099908, LOC104099910,
LOC104099943, LOC104099971, LOC104099976, LOC104100001, LOC104100005, LOC104100017, LOC104100021, LOC104100024, LOC104100026, LOC104100033, LOC104100042, LOC104100043, LOC104100047, LOC104100049, LOC104100066, LOC104100073, LOC104100088, LOC104100109, LOC104100110, LOC104100132, LOC104100168, LOC104100196, LOC104100198, LOC104100200, LOC104100202,
LOC104100215, LOC104100252, LOC104100265, LOC104100269, LOC104100272, LOC104100280, LOC104100286, LOC104100289, LOC104100304, LOC104100305, LOC104100310, LOC104100328, LOC104100354, LOC104100360, LOC104100361, LOC104100373, LOC104100418, LOC104100438, LOC104100456, LOC104100471, LOC104100481, LOC104100497, LOC104100526, LOC104100530, LOC104100535,
LOC104100549, LOC104100556, LOC104100574, LOC104100575, LOC104100594, LOC104100614, LOC104100615, LOC104100627, LOC104100629, LOC104100654, LOC104100667, LOC104100679, LOC104100697, LOC104100698, LOC104100727, LOC104100732, LOC104100772, LOC104100776, LOC104100801, LOC104100803, LOC104100815, LOC104100867, LOC104100884, LOC104100886, LOC104100895,
LOC104100915, LOC104100941, LOC104100993, LOC104101023, LOC104101047, LOC104101048, LOC104101076, LOC104101082, LOC104101083, LOC104101089, LOC104101090, LOC104101112, LOC104101124, LOC104101132, LOC104101133, LOC104101134, LOC104101155, LOC104101175, LOC104101176, LOC104101185, LOC104101187, LOC104101189, LOC104101205, LOC104101232, LOC104101255,
LOC104101258, LOC104101259, LOC104101278, LOC104101300, LOC104101304, LOC104101314, LOC104101332, LOC104101345, LOC104101374, LOC104101416, LOC104101443, LOC104101452, LOC104101454, LOC104101464, LOC104101500, LOC104101507, LOC104101510, LOC104101523, LOC104101538, LOC104101548, LOC104101552, LOC104101554, LOC104101559, LOC104101562, LOC104101564,
LOC104101575, LOC104101577, LOC104101581, LOC104101583, LOC104101584, LOC104101591, LOC104101596, LOC104101643, LOC104101667, LOC104101681, LOC104101689, LOC104101696, LOC104101697, LOC104101729, LOC104101734, LOC104101762, LOC104101768, LOC104101791, LOC104101796, LOC104101803, LOC104101818, LOC104101819, LOC104101891, LOC104101898, LOC104101912,
LOC104101927, LOC104101937, LOC104101938, LOC104101950, LOC104101955, LOC104101965, LOC104101978, LOC104102002, LOC104102011, LOC104102024, LOC104102046, LOC104102060, LOC104102067, LOC104102092, LOC104102098, LOC104102137, LOC104102152, LOC104102153, LOC104102200, LOC104102204, LOC104102212, LOC104102225, LOC104102227, LOC104102248, LOC104102250,
LOC104102281, LOC104102284, LOC104102307, LOC104102308, LOC104102314, LOC104102328, LOC104102334, LOC104102339, LOC104102364, LOC104102371, LOC104102379, LOC104102383, LOC104102391, LOC104102412, LOC104102422, LOC104102439, LOC104102440, LOC104102461, LOC104102471, LOC104102472, LOC104102475, LOC104102477, LOC104102507, LOC104102519, LOC104102521,
LOC104102526, LOC104102569, LOC104102570, LOC104102586, LOC104102594, LOC104102596, LOC104102614, LOC104102616, LOC104102650, LOC104102652, LOC104102657, LOC104102681, LOC104102697, LOC104102699, LOC104102705, LOC104102706, LOC104102762, LOC104102802, LOC104102803, LOC104102809, LOC104102816, LOC104102819, LOC104102820, LOC104102835, LOC104102863,
LOC104102865, LOC104102888, LOC104102895, LOC104102913, LOC104102919, LOC104102921, LOC104102933, LOC104102956, LOC104102965, LOC104103001, LOC104103026, LOC104103037, LOC104103038, LOC104103063, LOC104103078, LOC104103087, LOC104103092, LOC104103095, LOC104103098, LOC104103113, LOC104103115, LOC104103119, LOC104103126, LOC104103140, LOC104103149
